# Angptl1
Organism: Mus musculus (translated from human by orthology)
Identifier: Q640P2
Protein name: Angiopoietin-related protein 1

Regulation collected from pathway and interaction resources:
- Tek acts on Angptl1 [HPRD, PhosphoPoint; PMID 10051567]